Threonine and Lysine Metabolism in Paenibacillus swuensis DY6
Subsystem of EMBL GEMs Paenibacillus swuensis DY6, a genome-scale metabolic model of Paenibacillus swuensis DY6. It holds 14 reactions and 19 genes.
The model file names no subsystems; reactions are grouped by the subsystem or pathway that their identifiers have in BiGG, VMH, KEGG or MetaCyc, so a group may be only a fragment of its pathway.

1. Aspartate kinase (ASPK), EC 2.7.2.4
   L-Aspartate + ATP <-> 4-Phospho-L-aspartate + ADP  (cytosol)
   Genes: WP_068608434.1 or WP_068609500.1

2. Aspartate-semialdehyde dehydrogenase (ASAD), EC 1.2.1.11
   L-Aspartate 4-semialdehyde + NADP+ + Phosphate <-> 4-Phospho-L-aspartate + H+ + NADPH  (cytosol)
   Genes: WP_082882769.1

3. L-allo-threonine dehydrogenase (ATHRDHr), EC 1.1.1.381
   L-Allo-threonine + NADP+ <-> L-2-Amino-3-oxobutanoate + H+ + NADPH  (cytosol)
   Genes: WP_068605610.1 or WP_068606332.1

4. Homoserine dehydrogenase (NADPH) (HSDy), EC 1.1.1.3
   L-Homoserine + NADP+ <-> L-Aspartate 4-semialdehyde + H+ + NADPH  (cytosol)
   Genes: WP_068607465.1

5. Dihydrodipicolinate synthase (DHDPS)
   L-Aspartate 4-semialdehyde + Pyruvate -> 2,3-Dihydrodipicolinate + H+ + 2 H2O  (cytosol)
   Genes: WP_068608436.1 or WP_082882523.1

6. Dihydrodipicolinate reductase (NADPH) (DHDPRy), EC 1.3.1.26
   2,3-Dihydrodipicolinate + H+ + NADPH -> NADP+ + 2,3,4,5-Tetrahydrodipicolinate  (cytosol)
   Genes: WP_068609191.1

7. Tetrahydrodipicolinate succinylase (THDPS), EC 2.3.1.117
   H2O + Succinyl-CoA + 2,3,4,5-Tetrahydrodipicolinate -> CoA + N-Succinyl-2-L-amino-6-oxoheptanedioate  (cytosol)

8. Succinyldiaminopimelate transaminase (SDPTA), EC 2.6.1.17
   2-Oxoglutarate + N-Succinyl-LL-2,6-diaminoheptanedioate <-> L-Glutamate + N-Succinyl-2-L-amino-6-oxoheptanedioate  (cytosol)
   Genes: WP_082882697.1

9. Homoserine kinase (HSK), EC 2.7.1.39
   ATP + L-Homoserine -> ADP + H+ + O-Phospho-L-homoserine  (cytosol)
   Genes: WP_068607467.1 or WP_068609324.1

10. Threonine synthase (THRS), EC 4.2.3.1
   H2O + O-Phospho-L-homoserine -> Phosphate + L-Threonine  (cytosol)
   Genes: WP_068603796.1 or WP_068606083.1 or WP_082882526.1

11. Succinyl-diaminopimelate desuccinylase (SDPDS), EC 3.5.1.18
   H2O + N-Succinyl-LL-2,6-diaminoheptanedioate -> LL-2,6-Diaminoheptanedioate + Succinate  (cytosol)
   Genes: WP_068605916.1

12. Diaminopimelate epimerase (DAPE), EC 5.1.1.7
   LL-2,6-Diaminoheptanedioate <-> Meso-2,6-Diaminoheptanedioate  (cytosol)
   Genes: WP_068608179.1

13. Diaminopimelate decarboxylase (DAPDC), EC 4.1.1.20
   Meso-2,6-Diaminoheptanedioate + H+ -> CO2 + L-Lysine  (cytosol)
   Genes: WP_068609325.1

14. Lysine decarboxylase (LYSDC), EC 4.1.1.18
   H+ + L-Lysine -> 1,5-Diaminopentane + CO2  (cytosol)
   Genes: WP_068605381.1